Organism: Vitrella brassicaformis. Proteins placed by automatic annotation (unreviewed entries).

Other members. Genes: Vbra_8264 (A0A0G4EUU2), Vbra_21195 (A0A0G4F4R8)

Pathway: L-lysine degradation via saccharopine pathway (amino-acid degradation) in Vitrella brassicaformis.
